DUMP biosynthesis in Thalassobius vesicularis

Class: Pyrimidine metabolism. Proteins placed by automatic annotation (unreviewed entries).

Sub-pathway: dUMP from dCTP (dUTP route)
Step 2 of 2: dUTP diphosphatase (EC 3.6.1.23). Genes: dut (E7681_00530, A0A4S3MDM1)
  dUTP + H2O = dUMP + diphosphate + H(+) [RHEA:10248]
